Aminoacyl-tRNA synthetases in Opitutae bacterium ISCC 51

Genome GCA_014529665.2 (Verrucomicrobiota); 22 of 26 orthologous groups present.

- AlaS, Alanyl-tRNA synthetase (COG0013; EC 6.1.1.7): F7C95_05395 (QXD25331.1, 883 aa)
- AsnS, Aspartyl/asparaginyl-tRNA synthetase (COG0017; EC 6.1.1.22): F7C95_00130 (QXD24353.1, 465 aa)
- ArgS, Arginyl-tRNA synthetase (COG0018; EC 6.1.1.19): F7C95_01760 (QXD24656.1, 587 aa)
- AspS, Aspartyl-tRNA synthetase (COG0173; EC 6.1.1.12): F7C95_13045 (QXD22861.1, 598 aa)
- CysS, Cysteinyl-tRNA synthetase (COG0215; EC 6.1.1.16): F7C95_13025 (QXD26364.1, 479 aa)
- GatA, Asp-tRNAAsn/Glu-tRNAGln amidotransferase A subunit or related amidase (COG0154; EC 6.3.5.7): F7C95_01725 (QXD24649.1, 488 aa), F7C95_01935 (QXD24689.1, 426 aa), F7C95_08480 (QXD25905.1, 538 aa)
- GatB, Asp-tRNAAsn/Glu-tRNAGln amidotransferase B subunit (COG0064): F7C95_01735 (QXD24651.1, 484 aa)
- GatC, Asp-tRNAAsn/Glu-tRNAGln amidotransferase C subunit (COG0721): F7C95_01720 (QXD24648.1, 97 aa)
- GRS1, Glycyl-tRNA synthetase (COG0423; EC 6.1.1.14): F7C95_18770 (QXD23929.1, 503 aa)
- HisS, Histidyl-tRNA synthetase (COG0124; EC 6.1.1.21): F7C95_12655 (QXD22790.1, 440 aa)
- IleS, Isoleucyl-tRNA synthetase (COG0060; EC 6.1.1.5): F7C95_13065 (QXD22865.1, 931 aa)
- LeuS, Leucyl-tRNA synthetase (COG0495; EC 6.1.1.4): F7C95_05750 (QXD25398.1, 916 aa)
- LysU, Lysyl-tRNA synthetase (class II) (COG1190; EC 6.1.1.6): F7C95_03650 (QXD25006.1, 495 aa)
- MetG, Methionyl-tRNA synthetase (COG0143; EC 6.1.1.10): F7C95_12390 (QXD22739.1, 510 aa)
- PheS, Phenylalanyl-tRNA synthetase alpha subunit (COG0016; EC 6.1.1.20): F7C95_01710 (QXD24646.1, 346 aa)
- PheT, Phenylalanyl-tRNA synthetase beta subunit (COG0072; EC 6.1.1.20): F7C95_01715 (QXD24647.1, 814 aa)
- ProS, Prolyl-tRNA synthetase (COG0442; EC 6.1.1.15): F7C95_18495 (QXD23880.1, 507 aa)
- SerS, Seryl-tRNA synthetase (COG0172; EC 6.1.1.11): F7C95_15835 (QXD23380.1, 420 aa)
- TrpS, Tryptophanyl-tRNA synthetase (COG0180; EC 6.1.1.2): F7C95_17240 (QXD23646.1, 334 aa)
- TyrS, Tyrosyl-tRNA synthetase (COG0162; EC 6.1.1.1): F7C95_13105 (QXD22873.1, 392 aa)
- ThrS, Threonyl-tRNA synthetase (COG0441; EC 6.1.1.3): F7C95_13030 (QXD22858.1, 609 aa)
- ValS, Valyl-tRNA synthetase (COG0525; EC 6.1.1.9): F7C95_19330 (QXD24032.1, 923 aa)
Not found in this genome: GlyS (COG0751), GlyQ (COG0752), LysS (COG1384), SepRS (COG2024)
